One subsystem of 2589786.3 (emmamglass/ProbioticsAndWomensHealth), a genome-scale metabolic model of Streptococcus shenyangsis: 15 reactions and 10 genes.
The model file names no subsystems; reactions are grouped by the subsystem or pathway that their identifiers have in BiGG, VMH, KEGG or MetaCyc, so a group may be only a fragment of its pathway.
Gene identifiers with a prefix, such as spn:SP_0291, appear to be sequence matches in KEGG and can belong to other species.

1. Gtp 8,9-Hydrolase, EC 3.5.4.16
   H2O + GTP → Formamidopyrimidine nucleoside triphosphate + H+  (cytosol)
   Genes: spn:SP_0291 or fva:FV113G1_34140

2. Formamidopyrimidine Nucleoside Triphosphate Amidohydrolase, EC 3.5.4.16
   H2O + Formamidopyrimidine nucleoside triphosphate ⇌ Formate + 2,5-Diaminopyrimidine nucleoside triphosphate + H+  (cytosol)
   Genes: spn:SP_0291 or fva:FV113G1_34140

3. 2,5-Diaminopyrimidine Nucleoside Triphosphate Mutase, EC 3.5.4.16
   2,5-Diaminopyrimidine nucleoside triphosphate ⇌ 2,5-Diamino-6-(5'-triphosphoryl-3',4'-trihydroxy-2'-oxopentyl)- amino-4-oxopyrimidine  (cytosol)
   Genes: spn:SP_0291 or fva:FV113G1_34140

4. 2-Amino-4-Hydroxy-6-(Erythro-1,2,3-Trihydroxypropyl) Dihydropteridine Triphosphate Hydrolase, EC 3.5.4.16
   2,5-Diamino-6-(5'-triphosphoryl-3',4'-trihydroxy-2'-oxopentyl)- amino-4-oxopyrimidine → 7,8-Dihydroneopterin 3'-triphosphate + H2O  (cytosol)
   Genes: spn:SP_0291 or fva:FV113G1_34140

5. 2-Amino-4-Hydroxy-6-(Erythro-1,2,3-Trihydroxypropyl) Dihydropteridine Triphosphate Lyase, EC 4.2.3.12
   7,8-Dihydroneopterin 3'-triphosphate ⇌ Triphosphate + 6-Pyruvoyltetrahydropterin  (cytosol)
   Genes: std:SPPN_09465

6. 7,8-Dihydroneopterin 3'-Triphosphate Acetaldehyde-Lyase (6-Carboxy-5,6,7,8-Tetrahydropterin And Triphosphate-Forming), EC 4.1.2.50
   H2O + 7,8-Dihydroneopterin 3'-triphosphate ⇌ 2-amino-4-oxo-3,4,5,6,7,8-hexahydropteridine-6-carboxylate + H+ + Acetaldehyde + Triphosphate  (cytosol)
   Genes: std:SPPN_09465

7. Dihydroneopterin triphosphate pyrophosphatase, EC 3.6.1.-, 3.6.1.67
   H2O + 7,8-Dihydroneopterin 3'-triphosphate → Dihydroneopterin phosphate + PPi + H+  (cytosol)
   Genes: net:Neut_0615

8. 7-carboxy-7-carbaguanine:ammonia ligase (ADP-forming), EC 6.3.4.20
   2-amino-4-oxo-4,7-dihydro-3H-pyrrolo[2,3-d]pyrimidine-5-carboxylate + ATP + NH3 → 7-Cyano-7-deazaguanine + H2O + ADP + Phosphate + H+  (cytosol)
   Genes: sgw:D7D53_06345

9. Aminodeoxychorismate Synthase, EC 2.6.1.85
   L-Glutamine + Chorismate ⇌ ADC + L-Glutamate  (cytosol)
   Genes: smb:smi_1481

10. 7,8-dihydrofolate synthetase, EC 6.3.2.12, 6.3.2.17
   ATP + L-Glutamate + Dihydropteroate → ADP + Phosphate + H+ + Dihydrofolate  (cytosol)
   Genes: sgw:D7D53_09850 or sne:SPN23F02790

11. Aminodeoxychorismate Lyase, EC 4.1.3.38
   ADC → ABEE + Pyruvate + H+  (cytosol)
   Genes: smb:smi_1481

12. (2-amino-4-hydroxy-7,8-dihydropteridin-6-yl)methyl-diphosphate:4-aminobenzoate 2-amino-4-hydroxydihydropteridine-6-methenyltransferase, EC 2.5.1.15
   2-Amino-4-hydroxy-6-hydroxymethyl-7-8-dihydropteridinediphosphate + ABEE → Dihydropteroate + PPi  (cytosol)
   Genes: sgw:D7D53_07810

13. 2-Amino-4-hydroxy-6-hydroxymethyl-7,8-dihydropteridine:4-, EC 2.5.1.15
   6-hydroxymethyl dihydropterin + ABEE ⇌ H2O + Dihydropteroate  (cytosol)
   Genes: sgw:D7D53_07810

14. Dihydroneopterin Aldolase, EC 4.1.2.25
   Dihydroneopterin ⇌ Glycolaldehyde + 6-hydroxymethyl dihydropterin  (cytosol)
   Genes: sgw:D7D53_07795

15. 2-amino-4-hydroxy-6-hydroxymethyldihydropteridine diphosphokinase, EC 2.7.6.3
   ATP + 6-hydroxymethyl dihydropterin ⇌ AMP + 2 H+ + 2-Amino-4-hydroxy-6-hydroxymethyl-7-8-dihydropteridinediphosphate  (cytosol)
   Genes: sgw:D7D53_07795

Genes: spn:SP_0291, fva:FV113G1_34140, sgw:D7D53_06345, smb:smi_1481, sgw:D7D53_07810, sgw:D7D53_09850, sne:SPN23F02790, sgw:D7D53_07795, std:SPPN_09465, net:Neut_0615

Subsystem: Folate biosynthesis